Organism: Planococcus maitriensis. Proteins placed by automatic annotation (unreviewed entries).

Sub-pathway: L-kynurenine from L-tryptophan
Step 1 of 2: tryptophan 2,3-dioxygenase (EC 1.13.11.11). Genes: kynA (DP119_01855, A0A365K9H1)
  L-tryptophan + O2 = N-formyl-L-kynurenine [RHEA:24536]
Step 2 of 2: arylformamidase (EC 3.5.1.9). Genes: kynB (DP119_13205, A0A365K289)
  N-formyl-L-kynurenine + H2O = L-kynurenine + formate + H(+) [RHEA:13009]

Pathway: L-tryptophan degradation via kynurenine pathway (amino-acid degradation) in Planococcus maitriensis.
